Thiamine diphosphate biosynthesis in Piscinibacter aquaticus

Class: Cofactor biosynthesis. Proteins placed by automatic annotation (unreviewed entries).

Other members. Genes: FSC37_02765 (A0A5C6U0S9)
